One subsystem of EMBL GEMs Mycoplasma parvum str Indiana, a genome-scale metabolic model of Mycoplasma parvum str Indiana: 11 reactions and 5 genes.
The model file names no subsystems; reactions are grouped by the subsystem or pathway that their identifiers have in BiGG, VMH, KEGG or MetaCyc, so a group may be only a fragment of its pathway.

1. Aldehyde dehydrogenase (acetaldehyde, NAD), EC 1.2.1.5
   Acetaldehyde + H2O + Nicotinamide adenine dinucleotide => Acetate + 2 H+ + Nicotinamide adenine dinucleotide - reduced  (cytosol)
   Genes: WP_084612766.1

2. Galactitol-1-phosphate dehydrogenase, EC 1.1.1.251, 1.1.1.
   Galactitol 1-phosphate + Nicotinamide adenine dinucleotide <=> H+ + Nicotinamide adenine dinucleotide - reduced + D-Tagatose 6-phosphate  (cytosol)

3. Phosphofructokinase, EC 2.7.1.56
   ATP + D-Tagatose 6-phosphate => ADP + H+ + D-Tagatose 1,6-biphosphate  (cytosol)
   Genes: WP_022770054.1

4. Tagatose-bisphosphate aldolase, EC 4.1.2.40
   D-Tagatose 1,6-biphosphate <=> Dihydroxyacetone phosphate + Glyceraldehyde 3-phosphate  (cytosol)

5. Lactaldehyde dehydrogenase, EC 1.2.1.22
   H2O + L-Lactaldehyde + Nicotinamide adenine dinucleotide => 2 H+ + L-Lactate + Nicotinamide adenine dinucleotide - reduced  (cytosol)
   Genes: WP_084612766.1

6. Lacaldehyde reductase (S-propane-1,2-diol forming), EC 1.1.1.77
   H+ + L-Lactaldehyde + Nicotinamide adenine dinucleotide - reduced <=> (S)-Propane-1,2-diol + Nicotinamide adenine dinucleotide  (cytosol)

7. Phosphoglucomutase, EC 5.4.2.5
   D-Glucose 1-phosphate <=> D-Glucose 6-phosphate  (cytosol)
   Genes: WP_043896094.1

8. Phosphomannomutase, EC 5.4.2.8
   D-Mannose 1-phosphate <=> D-Mannose 6-phosphate  (cytosol)
   Genes: WP_043896031.1

9. Phosphopentomutase, EC 5.4.2, 5.4.2.2, 5.4.2.7
   Alpha-D-Ribose 1-phosphate <=> Alpha-D-Ribose 5-phosphate  (cytosol)

10. Glycerol-3-phosphatase, EC 3.1.3.21
   Glycerol 3-phosphate + H2O => Glycerol + Phosphate  (cytosol)

11. Glycerol kinase, EC 2.7.1.30
   ATP + Glycerol => ADP + Glycerol 3-phosphate + H+  (cytosol)
   Genes: WP_022770416.1

Subsystem: Alternate Carbon Metabolism